# Valine, leucine and isoleucine degradation - Alteromonas marina
KEGG pathway amab00280
Organism: Alteromonas marina (Prokaryotes > Bacteria > other Gammaproteobacteria > Alteromonas)
Genes are placed on KEGG's reference pathway by orthology. The organism may not use every step.
Only part of this genome's gene assignments is listed here.
Class: Metabolism > Amino acid metabolism

Leucine degradation, leucine => acetoacetate + acetyl-CoA (module M00036, complete in this genome)
1. L-Leucine <=> 4-Methyl-2-oxopentanoate. L-Leucine + 2-Oxoglutarate <=> 4-Methyl-2-oxopentanoate + L-Glutamate (R01090, EC 2.6.1.42). Catalysed by branched-chain amino acid aminotransferase: ACI7YQ_01615.
2. 4-Methyl-2-oxopentanoate + Enzyme N6-(lipoyl)lysine => [Dihydrolipoyllysine-residue (2-methylpropanoyl)transferase] S-(3-methylbutanoyl)dihydrolipoyllysine. 4-Methyl-2-oxopentanoate + Thiamin diphosphate <=> 3-Methyl-1-hydroxybutyl-ThPP + CO2 (R07601, EC 1.2.4.4). Catalysed by 2-oxoisovalerate dehydrogenase E1 component subunit alpha: ACI7YQ_09595; 2-oxoisovalerate dehydrogenase E1 component subunit beta: ACI7YQ_09600. Then: 3-Methyl-1-hydroxybutyl-ThPP + Enzyme N6-(lipoyl)lysine <=> [Dihydrolipoyllysine-residue (2-methylpropanoyl)transferase] S-(3-methylbutanoyl)dihydrolipoyllysine + Thiamin diphosphate (R07602, EC 1.2.4.4). Catalysed by 2-oxoisovalerate dehydrogenase E1 component subunit alpha: ACI7YQ_09595; 2-oxoisovalerate dehydrogenase E1 component subunit beta: ACI7YQ_09600.
3. [Dihydrolipoyllysine-residue (2-methylpropanoyl)transferase] S-(3-methylbutanoyl)dihydrolipoyllysine => 3-Methylbutanoyl-CoA + Enzyme N6-(dihydrolipoyl)lysine. 3-Methylbutanoyl-CoA + Enzyme N6-(dihydrolipoyl)lysine <=> CoA + [Dihydrolipoyllysine-residue (2-methylpropanoyl)transferase] S-(3-methylbutanoyl)dihydrolipoyllysine (R04097, EC 2.3.1.168). Catalysed by 2-oxoisovalerate dehydrogenase E2 component (dihydrolipoyl transacylase): ACI7YQ_09605.
4. Enzyme N6-(dihydrolipoyl)lysine => Enzyme N6-(lipoyl)lysine. Enzyme N6-(dihydrolipoyl)lysine + NAD+ <=> Enzyme N6-(lipoyl)lysine + NADH + H+ (R07618, EC 1.8.1.4). Catalysed by dihydrolipoyl dehydrogenase: lpdA (ACI7YQ_14390).
5. From the product of step 3: 3-Methylbutanoyl-CoA => 3-Methylcrotonyl-CoA. 3-Methylbutanoyl-CoA + FAD <=> 3-Methylcrotonyl-CoA + FADH2 (R04095, EC 1.3.8.4, 1.3.8.7). Catalysed by acyl-CoA dehydrogenase: ACI7YQ_00665, ACI7YQ_10920; isovaleryl-CoA dehydrogenase: ACI7YQ_07795.
6. 3-Methylcrotonyl-CoA => 3-Methylglutaconyl-CoA. ATP + 3-Methylcrotonyl-CoA + HCO3- <=> ADP + Orthophosphate + 3-Methylglutaconyl-CoA (R04138, EC 6.4.1.4). Catalysed by 3-methylcrotonyl-CoA carboxylase alpha subunit: ACI7YQ_07780; 3-methylcrotonyl-CoA carboxylase beta subunit: ACI7YQ_07790.
7. 3-Methylglutaconyl-CoA <=> (S)-3-Hydroxy-3-methylglutaryl-CoA. (S)-3-Hydroxy-3-methylglutaryl-CoA <=> 3-Methylglutaconyl-CoA + H2O (R02085, EC 4.2.1.18). Catalysed by methylglutaconyl-CoA hydratase: ACI7YQ_07785.
8. (S)-3-Hydroxy-3-methylglutaryl-CoA => Acetoacetate. (S)-3-Hydroxy-3-methylglutaryl-CoA <=> Acetyl-CoA + Acetoacetate (R01360, EC 4.1.3.4). Catalysed by hydroxymethylglutaryl-CoA lyase: ACI7YQ_07775.

Further reactions
* L-Leucine <=> 4-Methyl-2-oxopentanoate. L-Leucine + H2O + NAD+ <=> 4-Methyl-2-oxopentanoate + Ammonia + NADH + H+ (R01088, EC 1.4.1.9). Catalysed by leucine dehydrogenase: ACI7YQ_05315.
* 3-Methyl-2-oxobutanoic acid + Thiamin diphosphate => 2-Methyl-1-hydroxypropyl-ThPP. 3-Methyl-2-oxobutanoic acid + Thiamin diphosphate <=> 2-Methyl-1-hydroxypropyl-ThPP + CO2 (R07599, EC 1.2.4.4). Catalysed by 2-oxoisovalerate dehydrogenase E1 component subunit alpha: ACI7YQ_09595; 2-oxoisovalerate dehydrogenase E1 component subunit beta: ACI7YQ_09600.
* 2-Methyl-1-hydroxypropyl-ThPP + Enzyme N6-(lipoyl)lysine <=> [Dihydrolipoyllysine-residue (2-methylpropanoyl)transferase] S-(2-methylpropanoyl)dihydrolipoyllysine + Thiamin diphosphate (R07600, EC 1.2.4.4). Catalysed by 2-oxoisovalerate dehydrogenase E1 component subunit alpha: ACI7YQ_09595; 2-oxoisovalerate dehydrogenase E1 component subunit beta: ACI7YQ_09600.
* (S)-3-Methyl-2-oxopentanoic acid + Thiamin diphosphate => 2-Methyl-1-hydroxybutyl-ThPP. (S)-3-Methyl-2-oxopentanoic acid + Thiamin diphosphate <=> 2-Methyl-1-hydroxybutyl-ThPP + CO2 (R07603, EC 1.2.4.4). Catalysed by 2-oxoisovalerate dehydrogenase E1 component subunit alpha: ACI7YQ_09595; 2-oxoisovalerate dehydrogenase E1 component subunit beta: ACI7YQ_09600.
* Enzyme N6-(lipoyl)lysine + 2-Methyl-1-hydroxybutyl-ThPP => [Dihydrolipoyllysine-residue (2-methylpropanoyl)transferase] S-(2-methylbutanoyl)dihydrolipoyllysine + Thiamin diphosphate. 2-Methyl-1-hydroxybutyl-ThPP + Enzyme N6-(lipoyl)lysine <=> [Dihydrolipoyllysine-residue (2-methylpropanoyl)transferase] S-(2-methylbutanoyl)dihydrolipoyllysine + Thiamin diphosphate (R07604, EC 1.2.4.4). Catalysed by 2-oxoisovalerate dehydrogenase E1 component subunit alpha: ACI7YQ_09595; 2-oxoisovalerate dehydrogenase E1 component subunit beta: ACI7YQ_09600.
* [Dihydrolipoyllysine-residue (2-methylpropanoyl)transferase] S-(2-methylbutanoyl)dihydrolipoyllysine => (S)-2-Methylbutanoyl-CoA + Enzyme N6-(dihydrolipoyl)lysine. (S)-2-Methylbutanoyl-CoA + Enzyme N6-(dihydrolipoyl)lysine <=> CoA + [Dihydrolipoyllysine-residue (2-methylpropanoyl)transferase] S-(2-methylbutanoyl)dihydrolipoyllysine (R03174, EC 2.3.1.168). Catalysed by 2-oxoisovalerate dehydrogenase E2 component (dihydrolipoyl transacylase): ACI7YQ_09605.
* (S)-2-Methylbutanoyl-CoA => 2-Methylbut-2-enoyl-CoA. (S)-2-Methylbutanoyl-CoA + Acceptor <=> 2-Methylbut-2-enoyl-CoA + Reduced acceptor (R03172, EC 1.3.8.7). Catalysed by acyl-CoA dehydrogenase: ACI7YQ_00665, ACI7YQ_10920.
* 2-Methylbut-2-enoyl-CoA => (2S,3S)-3-Hydroxy-2-methylbutanoyl-CoA. (2S,3S)-3-Hydroxy-2-methylbutanoyl-CoA <=> 2-Methylbut-2-enoyl-CoA + H2O (R04204, EC 4.2.1.17). Catalysed by 3-hydroxyacyl-CoA dehydrogenase / enoyl-CoA hydratase / 3-hydroxybutyryl-CoA epimerase: fadJ (ACI7YQ_05920); 3-hydroxyacyl-CoA dehydrogenase / enoyl-CoA hydratase / 3-hydroxybutyryl-CoA epimerase / enoyl-CoA isomerase: fadB (ACI7YQ_02550).
* (2S,3S)-3-Hydroxy-2-methylbutanoyl-CoA <=> 2-Methylacetoacetyl-CoA. (2S,3S)-3-Hydroxy-2-methylbutanoyl-CoA + NAD+ <=> 2-Methylacetoacetyl-CoA + NADH + H+ (R04203, EC 1.1.1.35). Catalysed by 3-hydroxyacyl-CoA dehydrogenase / enoyl-CoA hydratase / 3-hydroxybutyryl-CoA epimerase: fadJ; 3-hydroxyacyl-CoA dehydrogenase / enoyl-CoA hydratase / 3-hydroxybutyryl-CoA epimerase / enoyl-CoA isomerase: fadB.
* 2-Methylacetoacetyl-CoA => Propanoyl-CoA + Acetyl-CoA. Propanoyl-CoA + Acetyl-CoA <=> CoA + 2-Methylacetoacetyl-CoA (R00927, EC 2.3.1.16). Catalysed by acetyl-CoA acyltransferase: fadA (ACI7YQ_02545), fadI (ACI7YQ_05915), ACI7YQ_08175.
* Acetyl-CoA <=> Acetoacetyl-CoA. 2 Acetyl-CoA <=> CoA + Acetoacetyl-CoA (R00238, EC 2.3.1.16, 2.3.1.9). Catalysed by acetyl-CoA C-acetyltransferase: ACI7YQ_07805; acetyl-CoA acyltransferase: fadA, fadI, ACI7YQ_08175.
* [Dihydrolipoyllysine-residue (2-methylpropanoyl)transferase] S-(2-methylpropanoyl)dihydrolipoyllysine => 2-Methylpropanoyl-CoA + Enzyme N6-(dihydrolipoyl)lysine. 2-Methylpropanoyl-CoA + Enzyme N6-(dihydrolipoyl)lysine <=> CoA + [Dihydrolipoyllysine-residue (2-methylpropanoyl)transferase] S-(2-methylpropanoyl)dihydrolipoyllysine (R02662, EC 2.3.1.168). Catalysed by 2-oxoisovalerate dehydrogenase E2 component (dihydrolipoyl transacylase): ACI7YQ_09605.
* 2-Methylpropanoyl-CoA => 2-Methylprop-2-enoyl-CoA. 2-Methylpropanoyl-CoA + Acceptor <=> 2-Methylprop-2-enoyl-CoA + Reduced acceptor (R02661, EC 1.3.8.7). Catalysed by acyl-CoA dehydrogenase: ACI7YQ_00665, ACI7YQ_10920.
* 2-Methylprop-2-enoyl-CoA => (S)-3-Hydroxyisobutyryl-CoA. 2-Methylprop-2-enoyl-CoA + H2O <=> (S)-3-Hydroxyisobutyryl-CoA (R04224, EC 4.2.1.17). Catalysed by 3-hydroxyacyl-CoA dehydrogenase / enoyl-CoA hydratase / 3-hydroxybutyryl-CoA epimerase: fadJ; 3-hydroxyacyl-CoA dehydrogenase / enoyl-CoA hydratase / 3-hydroxybutyryl-CoA epimerase / enoyl-CoA isomerase: fadB.
* (S)-3-Hydroxyisobutyrate <=> (S)-Methylmalonate semialdehyde. (S)-3-Hydroxyisobutyrate + NAD+ <=> (S)-Methylmalonate semialdehyde + NADH + H+ (R05066, EC 1.1.1.31). Catalysed by 3-hydroxyisobutyrate dehydrogenase: mmsB (ACI7YQ_15635).
* (S)-Methylmalonate semialdehyde => Methylmalonate. (S)-Methylmalonate semialdehyde + NAD+ + H2O <=> Methylmalonate + NADH + H+ (R03869, EC 1.2.1.3). Catalysed by aldehyde dehydrogenase (NAD+): ACI7YQ_02305.
* 3-Methylcrotonyl-CoA <=> 3-Hydroxyisovaleryl-CoA. 3-Hydroxyisovaleryl-CoA <=> 3-Methylcrotonyl-CoA + H2O (R04137, EC 4.2.1.17). Catalysed by 3-hydroxyacyl-CoA dehydrogenase / enoyl-CoA hydratase / 3-hydroxybutyryl-CoA epimerase: fadJ; 3-hydroxyacyl-CoA dehydrogenase / enoyl-CoA hydratase / 3-hydroxybutyryl-CoA epimerase / enoyl-CoA isomerase: fadB.
* Acetoacetate <=> Acetoacetyl-CoA. Succinyl-CoA + Acetoacetate <=> Succinate + Acetoacetyl-CoA (R00410, EC 2.8.3.5). Catalysed by 3-oxoacid CoA-transferase subunit A: ACI7YQ_09540; 3-oxoacid CoA-transferase subunit B: ACI7YQ_09535.
* L-Valine <=> 3-Methyl-2-oxobutanoic acid. L-Valine + 2-Oxoglutarate <=> 3-Methyl-2-oxobutanoic acid + L-Glutamate (R01214, EC 2.6.1.42). Catalysed by branched-chain amino acid aminotransferase: ACI7YQ_01615.
* L-Valine <=> 3-Methyl-2-oxobutanoic acid. L-Valine + H2O + NAD+ <=> 3-Methyl-2-oxobutanoic acid + Ammonia + NADH + H+ (R01434, EC 1.4.1.9). Catalysed by leucine dehydrogenase: ACI7YQ_05315.
* 2-Methyl-3-oxopropanoate => Propanoyl-CoA. 2-Methyl-3-oxopropanoate + CoA + NAD+ <=> Propanoyl-CoA + CO2 + NADH + H+ (R00922, EC 1.2.1.27). Catalysed by malonate-semialdehyde dehydrogenase (acetylating) / methylmalonate-semialdehyde dehydrogenase: ACI7YQ_15630, ACI7YQ_16250.
* L-Isoleucine <=> (S)-3-Methyl-2-oxopentanoic acid. L-Isoleucine + 2-Oxoglutarate <=> (S)-3-Methyl-2-oxopentanoic acid + L-Glutamate (R02199, EC 2.6.1.42). Catalysed by branched-chain amino acid aminotransferase: ACI7YQ_01615.

Modules complete in this genome
* Leucine degradation, leucine => acetoacetate + acetyl-CoA (M00036)
